Organism: Mus musculus (translated from human by orthology)

Regulation collected from pathway and interaction resources:
- Atm (Serine-protein kinase ATM) acts on [this gene product] [SPIKE; PMID 17525332]
- Ppp2ca (Serine/threonine-protein phosphatase 2A catalytic subunit alpha isoform) inhibits [this gene product] [DEPOD, SIGNOR; PMID 18714041]
- Ppp2cb (Serine/threonine-protein phosphatase 2A catalytic subunit beta isoform) inhibits [this gene product] [DEPOD, SIGNOR; PMID 18714041]
- Foxp3 (Forkhead box protein P3) regulates transcription of [this gene product] [HTRIdb; PMID 20554955]
- Rb1 (Retinoblastoma-associated protein) induces transcription of [this gene product] [TRRUST; PMID 7702750]
- Dephosphorylation at Thr231 by Ppp2ca [DEPOD, SIGNOR; PMID 18714041]; Ppp2cb [DEPOD, SIGNOR; PMID 18714041]
- Phosphorylation at Thr231 by Ppp2ca [SIGNOR; PMID 18714041]; Ppp2cb [SIGNOR; PMID 18714041]
- Binding partners, no direction known: Hmga1 [HPRD, InnateDB; PMID 7862168]; Nfkb1 [BioGRID, HINT, HPRD, InnateDB; PMID 7862168, 9094628]; Nfyb [HPRD, SPIKE; PMID 9668064, 16189514]; Rb1 [DIP, ELM, HPRD, LMPID, SPIKE; PMID 8493578, 16189514]; Rel [HINT, HPRD, InnateDB; PMID 7862168, 9094628]

Target: Elf1
Identifier: Q60775
Protein name: ETS-related transcription factor Elf-1